# Integrated stress response (ISR) signaling pathway - Streptococcus infantarius subsp. infantarius
KEGG pathway sif04156
Organism: Streptococcus infantarius subsp. infantarius (Prokaryotes > Bacteria > Bacilli > Streptococcus)
Projected from a reference pathway through KEGG orthologs, so not all of it need apply to this organism.
Class: Cellular Processes > Cell growth and death

## Genes
- dnaK (Sinf_0270): molecular chaperone DnaK [K04043]
- groEL (Sinf_0129): Chaperonin GroEL (HSP60 family) [K04077; EC 5.6.1.7]
